GMP biosynthesis in Velocimicrobium porci

Class: Purine metabolism. Proteins placed by automatic annotation (unreviewed entries).

Sub-pathway: GMP from XMP (L-Gln route)
Step 1 of 1: GMP synthase (glutamine-hydrolyzing) (EC 6.3.5.2). Genes: guaA (FYJ58_14040, A0A6L5Y1R7)
  XMP + L-glutamine + ATP + H2O = GMP + L-glutamate + AMP + diphosphate + 2 H(+) [RHEA:11680]
